Organism: Zea mays CML333
Source: MaizeGDB_E2P2_CML333 E2P2 pathway table (computationally predicted pathway/genome database)

Reactions in order:
1. a long-chain fatty acid + coenzyme A + ATP => a long-chain fatty acyl-CoA + diphosphate + AMP (EC 6.2.1.3)
   enzyme: long-chain-fatty-acid--CoA ligase, encoded by Zm00026ab083250, Zm00026ab094050, Zm00026ab118980, Zm00026ab153350, Zm00026ab157760, Zm00026ab157880, Zm00026ab159070, Zm00026ab170140, Zm00026ab197820, Zm00026ab198600, Zm00026ab203010, Zm00026ab204040, Zm00026ab325450, Zm00026ab325480, Zm00026ab368310, Zm00026ab379450, Zm00026ab407100, Zm00026ab410380, Zm00026ab420030, Zm00026ab437050

Genes (20): Zm00026ab083250, Zm00026ab094050, Zm00026ab118980, Zm00026ab153350, Zm00026ab157760, Zm00026ab157880, Zm00026ab159070, Zm00026ab170140, Zm00026ab197820, Zm00026ab198600, Zm00026ab203010, Zm00026ab204040, Zm00026ab325450, Zm00026ab325480, Zm00026ab368310, Zm00026ab379450, Zm00026ab407100, Zm00026ab410380, Zm00026ab420030, Zm00026ab437050

Pathway name: long-chain fatty acid activation

Identifier: PWY-5143
Synonyms: long-chain acyl-CoA synthetase pathway
Pathway class: Metabolite Activation; Fatty Acid and Lipid Biosynthesis
Evidence in the reference record: experimental

Summary (from the reference record of this pathway):
Acyl-CoA synthetases (ACS) are important in intracellular movements of fatty acids. Intracellular membranes are generally barriers of acyl-CoAs, thus fatty acid transport involves the generation of free fatty acids and subsequent activation to acyl-CoAs after crossing the membrane. Acyl-CoAs are substrates for the biosynthesis of seed storage lipids, membrane lipids, wax, cutin and suberin. In plant cells, ACS activity has been detected in plastids, oil bodies, peroxisomes, mitochondria, and the ER. The Arabidopsis genome has nine functional genes encoding acyl-CoA synthetase[PMID 12177484]. Genetic and biochemical evidence have sorted physiological roles for some of them. The plastidial LACS9 contributes to the activation of de novo synthesized fatty acids during their exporting from the chloroplast[PMID 12177483]. LACS6 and LACS7 are peroxisome-localized and are involved in fatty acids beta-oxidation (fatty acid β-oxidation II (peroxisome)) in the peroxisome[PMID 12366803]. LACS2 is required for cutin biosynthesis (cutin biosynthesis). LACS2 was shown to activate the cutin monomer 16-hydroxypalmitate[PMID 14973169]. The resulted 16-hydroxypalmitoyl-CoA is a substrate for the second hydroxylation to yield another cutin monomer 10,16-dihydroxypalmitate.
